ecModel_batch_improved (Yeast-Species-GEMs, ec_Lachancea_fermentati_GEM): Reactions with no subsystem (part 11 of 18)
Organism: Lachancea fermentati
3516 reactions and 670 genes.

reaction | equation | compartment | EC | gene rule | PMID
IPC transport (reversible) | inositol-P-ceramide D (C26) [endoplasmic reticulum] → inositol-P-ceramide D (C26) [Golgi] | several | - | - | -
IPC synthase (PI (1-16:1, 2-16:1) ceramide-4 (C26)) | ceramide-4 (C26) [Golgi] + 1-phosphatidyl-1D-myo-inositol (1-16:1, 2-16:1) [Golgi membrane] → inositol-P-ceramide D (C26) [Golgi] + diglyceride (1-16:1, 2-16:1) [Golgi membrane] | several | 2.-.-.- | A0A1G4MED9_LACFM and A0A1G4MKR3_LACFM | -
IPC synthase (PI (1-18:0, 2-16:1) ceramide-4 (C26)) | ceramide-4 (C26) [Golgi] + 1-phosphatidyl-1D-myo-inositol (1-18:0, 2-16:1) [Golgi membrane] → inositol-P-ceramide D (C26) [Golgi] + diglyceride (1-18:0, 2-16:1) [Golgi membrane] | several | 2.-.-.- | A0A1G4MED9_LACFM and A0A1G4MKR3_LACFM | -
IPC synthase (PI (1-18:1, 2-16:1) ceramide-4 (C26)) | ceramide-4 (C26) [Golgi] + 1-phosphatidyl-1D-myo-inositol (1-18:1, 2-16:1) [Golgi membrane] → inositol-P-ceramide D (C26) [Golgi] + diglyceride (1-18:1, 2-16:1) [Golgi membrane] | several | 2.-.-.- | A0A1G4MED9_LACFM and A0A1G4MKR3_LACFM | -
IPC synthase (PI (1-16:0, 2-18:1) ceramide-4 (C26)) | ceramide-4 (C26) [Golgi] + 1-phosphatidyl-1D-myo-inositol (1-16:0, 2-18:1) [Golgi membrane] → inositol-P-ceramide D (C26) [Golgi] + diglyceride (1-16:0, 2-18:1) [Golgi membrane] | several | 2.-.-.- | A0A1G4MED9_LACFM and A0A1G4MKR3_LACFM | -
IPC synthase (PI (1-16:1, 2-18:1) ceramide-4 (C26)) | ceramide-4 (C26) [Golgi] + 1-phosphatidyl-1D-myo-inositol (1-16:1, 2-18:1) [Golgi membrane] → inositol-P-ceramide D (C26) [Golgi] + diglyceride (1-16:1, 2-18:1) [Golgi membrane] | several | 2.-.-.- | A0A1G4MED9_LACFM and A0A1G4MKR3_LACFM | -
IPC synthase (PI (1-18:0, 2-18:1) ceramide-4 (C26)) | ceramide-4 (C26) [Golgi] + 1-phosphatidyl-1D-myo-inositol (1-18:0, 2-18:1) [Golgi membrane] → inositol-P-ceramide D (C26) [Golgi] + diglyceride (1-18:0, 2-18:1) [Golgi membrane] | several | 2.-.-.- | A0A1G4MED9_LACFM and A0A1G4MKR3_LACFM | -
IPC synthase (PI (1-18:1, 2-18:1) ceramide-4 (C26)) | ceramide-4 (C26) [Golgi] + 1-phosphatidyl-1D-myo-inositol (1-18:1, 2-18:1) [Golgi membrane] → inositol-P-ceramide D (C26) [Golgi] + diglyceride (1-18:1, 2-18:1) [Golgi membrane] | several | 2.-.-.- | A0A1G4MED9_LACFM and A0A1G4MKR3_LACFM | -
ceramide transport | ceramide-4 (C26) [Golgi] → ceramide-4 (C26) [endoplasmic reticulum] | several | - | - | -
ceramide-4 (C26) [Golgi] SLIME rxn | ceramide-4 (C26) [Golgi] → 0.728194 ceramide backbone [Golgi] + 0.284483 C18:0 chain [cytoplasm] + 0.396698 C26:0 chain [cytoplasm] | several | - | - | -
draw_prot_A0A1G4MHP5 | 98.0571 prot_pool → prot_A0A1G4MHP5 | cytoplasm | - | A0A1G4MHP5_LACFM | -
draw_prot_A0A1G4MHQ5 | 70.3814 prot_pool → prot_A0A1G4MHQ5 | cytoplasm | - | A0A1G4MHQ5_LACFM | -
draw_prot_A0A1G4MHU5 | 47.7235 prot_pool → prot_A0A1G4MHU5 | cytoplasm | - | A0A1G4MHU5_LACFM | -
draw_prot_A0A1G4MHW4 | 41.5745 prot_pool → prot_A0A1G4MHW4 | cytoplasm | - | A0A1G4MHW4_LACFM | -
draw_prot_A0A1G4MHY1 | 55.0798 prot_pool → prot_A0A1G4MHY1 | cytoplasm | - | A0A1G4MHY1_LACFM | -
draw_prot_A0A1G4MI45 | 58.1806 prot_pool → prot_A0A1G4MI45 | cytoplasm | - | A0A1G4MI45_LACFM | -
draw_prot_A0A1G4MI54 | 58.6175 prot_pool → prot_A0A1G4MI54 | cytoplasm | - | A0A1G4MI54_LACFM | -
draw_prot_A0A1G4MI71 | 60.2001 prot_pool → prot_A0A1G4MI71 | cytoplasm | - | A0A1G4MI71_LACFM | -
draw_prot_A0A1G4MI72 | 24.5317 prot_pool → prot_A0A1G4MI72 | cytoplasm | - | A0A1G4MI72_LACFM | -
draw_prot_A0A1G4MIB3 | 51.018 prot_pool → prot_A0A1G4MIB3 | cytoplasm | - | A0A1G4MIB3_LACFM | -
draw_prot_A0A1G4MIB5 | 61.5456 prot_pool → prot_A0A1G4MIB5 | cytoplasm | - | A0A1G4MIB5_LACFM | -
draw_prot_A0A1G4MIC8 | 48.3881 prot_pool → prot_A0A1G4MIC8 | cytoplasm | - | A0A1G4MIC8_LACFM | -
draw_prot_A0A1G4MID7 | 32.4198 prot_pool → prot_A0A1G4MID7 | cytoplasm | - | A0A1G4MID7_LACFM | -
draw_prot_A0A1G4MIE3 | 45.6801 prot_pool → prot_A0A1G4MIE3 | cytoplasm | - | A0A1G4MIE3_LACFM | -
draw_prot_A0A1G4MIF4 | 35.1209 prot_pool → prot_A0A1G4MIF4 | cytoplasm | - | A0A1G4MIF4_LACFM | -
draw_prot_A0A1G4MIG0 | 50.8958 prot_pool → prot_A0A1G4MIG0 | cytoplasm | - | A0A1G4MIG0_LACFM | -
draw_prot_A0A1G4MII2 | 71.5586 prot_pool → prot_A0A1G4MII2 | cytoplasm | - | A0A1G4MII2_LACFM | -
draw_prot_A0A1G4MIK2 | 64.0895 prot_pool → prot_A0A1G4MIK2 | cytoplasm | - | A0A1G4MIK2_LACFM | -
draw_prot_A0A1G4MIL8 | 15.8584 prot_pool → prot_A0A1G4MIL8 | cytoplasm | - | A0A1G4MIL8_LACFM | -
superoxide:superoxide oxidoreductase (No1) | 2 H+ + 2 superoxide + 2.7778e-09 prot_A0A1G4MIL8 → hydrogen peroxide + oxygen | cytoplasm | - | A0A1G4MIL8_LACFM | -
superoxide:superoxide oxidoreductase (reversible) (No1) | hydrogen peroxide + oxygen + 2.7778e-09 prot_A0A1G4MIL8 → 2 H+ + 2 superoxide | cytoplasm | - | A0A1G4MIL8_LACFM | -
draw_prot_A0A1G4MIN5 | 46.9369 prot_pool → prot_A0A1G4MIN5 | cytoplasm | - | A0A1G4MIN5_LACFM | -
draw_prot_A0A1G4MIN7 | 54.7946 prot_pool → prot_A0A1G4MIN7 | cytoplasm | - | A0A1G4MIN7_LACFM | -
draw_prot_A0A1G4MIP2 | 47.6671 prot_pool → prot_A0A1G4MIP2 | cytoplasm | - | A0A1G4MIP2_LACFM | -
draw_prot_A0A1G4MIQ4 | 29.7123 prot_pool → prot_A0A1G4MIQ4 | cytoplasm | - | A0A1G4MIQ4_LACFM | -
draw_prot_A0A1G4MIR8 | 63.1169 prot_pool → prot_A0A1G4MIR8 | cytoplasm | - | A0A1G4MIR8_LACFM | -
draw_prot_A0A1G4MIS5 | 47.8107 prot_pool → prot_A0A1G4MIS5 | cytoplasm | - | A0A1G4MIS5_LACFM | -
draw_prot_A0A1G4MIW2 | 35.0768 prot_pool → prot_A0A1G4MIW2 | cytoplasm | - | A0A1G4MIW2_LACFM | -
draw_prot_A0A1G4MIZ9 | 54.3546 prot_pool → prot_A0A1G4MIZ9 | cytoplasm | - | A0A1G4MIZ9_LACFM | -
draw_prot_A0A1G4MJ31 | 37.4804 prot_pool → prot_A0A1G4MJ31 | cytoplasm | - | A0A1G4MJ31_LACFM | -
draw_prot_A0A1G4MJ32 | 106.872 prot_pool → prot_A0A1G4MJ32 | cytoplasm | - | A0A1G4MJ32_LACFM | -
draw_prot_A0A1G4MJ36 | 46.9871 prot_pool → prot_A0A1G4MJ36 | cytoplasm | - | A0A1G4MJ36_LACFM | -
draw_prot_A0A1G4MJ41 | 45.4265 prot_pool → prot_A0A1G4MJ41 | cytoplasm | - | A0A1G4MJ41_LACFM | -
draw_prot_A0A1G4MJ57 | 16.7008 prot_pool → prot_A0A1G4MJ57 | cytoplasm | - | A0A1G4MJ57_LACFM | -
draw_prot_A0A1G4MJ79 | 53.8744 prot_pool → prot_A0A1G4MJ79 | cytoplasm | - | A0A1G4MJ79_LACFM | -
draw_prot_A0A1G4MJ83 | 48.2054 prot_pool → prot_A0A1G4MJ83 | cytoplasm | - | A0A1G4MJ83_LACFM | -
draw_prot_A0A1G4MJ97 | 63.1297 prot_pool → prot_A0A1G4MJ97 | cytoplasm | - | A0A1G4MJ97_LACFM | -
draw_prot_A0A1G4MJ98 | 18.3912 prot_pool → prot_A0A1G4MJ98 | cytoplasm | - | A0A1G4MJ98_LACFM | -
draw_prot_A0A1G4MJE7 | 54.9952 prot_pool → prot_A0A1G4MJE7 | cytoplasm | - | A0A1G4MJE7_LACFM | -
draw_prot_A0A1G4MJF1 | 54.0381 prot_pool → prot_A0A1G4MJF1 | cytoplasm | - | A0A1G4MJF1_LACFM | -
draw_prot_A0A1G4MJG8 | 20.9887 prot_pool → prot_A0A1G4MJG8 | cytoplasm | - | A0A1G4MJG8_LACFM | -
ATP:D-Gluconate 6-phosphotransferase (No1) | ATP + D-gluconate + 2.924e-05 prot_A0A1G4MJG8 → 6-phospho-D-gluconate + ADP + H+ | cytoplasm | - | A0A1G4MJG8_LACFM | -
ATP:D-Gluconate 6-phosphotransferase | 6-phospho-D-gluconate + ADP + H+ → ATP + D-gluconate | cytoplasm | 2.7.1.12 | - | -
D-gluconate transport via proton symport, reversible | H+ [cytoplasm] + D-gluconate [cytoplasm] → H+ [extracellular] + D-gluconate [extracellular] | several | - | - | -
D-gluconate transport via proton symport, reversible (reversible) | H+ [extracellular] + D-gluconate [extracellular] → H+ [cytoplasm] + D-gluconate [cytoplasm] | several | - | - | -
6-phosphogluconate phosphatase | 6-phospho-D-gluconate → phosphate + D-gluconate | cytoplasm | 3.1.3.-, 3.1.3.2, 3.1.3.29 | - | -
6-Phospho-D-gluconate transport in/out via proton symport (reversible) | 6-phospho-D-gluconate [cytoplasm] + H+ [cytoplasm] → H+ [extracellular] + 6-phospho-D-gluconate [extracellular] | several | - | - | -
6-Phospho-D-gluconate transport in/out via proton symport | H+ [extracellular] + 6-phospho-D-gluconate [extracellular] → 6-phospho-D-gluconate [cytoplasm] + H+ [cytoplasm] | several | - | - | -
draw_prot_A0A1G4MJI1 | 59.6149 prot_pool → prot_A0A1G4MJI1 | cytoplasm | - | A0A1G4MJI1_LACFM | -
draw_prot_A0A1G4MJI3 | 118.562 prot_pool → prot_A0A1G4MJI3 | cytoplasm | - | A0A1G4MJI3_LACFM | -
draw_prot_A0A1G4MJJ1 | 119.101 prot_pool → prot_A0A1G4MJJ1 | cytoplasm | - | A0A1G4MJJ1_LACFM | -
draw_prot_A0A1G4MJJ3 | 71.776 prot_pool → prot_A0A1G4MJJ3 | cytoplasm | - | A0A1G4MJJ3_LACFM | -
draw_prot_A0A1G4MJK8 | 61.2171 prot_pool → prot_A0A1G4MJK8 | cytoplasm | - | A0A1G4MJK8_LACFM | -
draw_prot_A0A1G4MJL6 | 24.8774 prot_pool → prot_A0A1G4MJL6 | cytoplasm | - | A0A1G4MJL6_LACFM | -
draw_prot_A0A1G4MJM1 | 33.6821 prot_pool → prot_A0A1G4MJM1 | cytoplasm | - | A0A1G4MJM1_LACFM | -
4-nitrophenyl phosphate phosphohydrolase (No1) | H2O + 4-nitrophenyl phosphate + 2.572e-06 prot_A0A1G4MJM1 → H+ + phosphate + 4-nitrophenol | cytoplasm | - | A0A1G4MJM1_LACFM | -
4-nitrophenyl phosphate phosphohydrolase (reversible) (No1) | H+ + phosphate + 4-nitrophenol + 2.572e-06 prot_A0A1G4MJM1 → H2O + 4-nitrophenyl phosphate | cytoplasm | - | A0A1G4MJM1_LACFM | -
draw_prot_A0A1G4MJP0 | 38.2139 prot_pool → prot_A0A1G4MJP0 | cytoplasm | - | A0A1G4MJP0_LACFM | -
draw_prot_A0A1G4MJP3 | 36.9359 prot_pool → prot_A0A1G4MJP3 | cytoplasm | - | A0A1G4MJP3_LACFM | -
draw_prot_A0A1G4MJQ2 | 45.0401 prot_pool → prot_A0A1G4MJQ2 | cytoplasm | - | A0A1G4MJQ2_LACFM | -
draw_prot_A0A1G4MJR0 | 99.2853 prot_pool → prot_A0A1G4MJR0 | cytoplasm | - | A0A1G4MJR0_LACFM | -
draw_prot_A0A1G4MJS0 | 74.3259 prot_pool → prot_A0A1G4MJS0 | cytoplasm | - | A0A1G4MJS0_LACFM | -
draw_prot_A0A1G4MJS2 | 16.0294 prot_pool → prot_A0A1G4MJS2 | cytoplasm | - | A0A1G4MJS2_LACFM | -
draw_prot_A0A1G4MJS7 | 17.9096 prot_pool → prot_A0A1G4MJS7 | cytoplasm | - | A0A1G4MJS7_LACFM | -
draw_prot_A0A1G4MJU6 | 74.848 prot_pool → prot_A0A1G4MJU6 | cytoplasm | - | A0A1G4MJU6_LACFM | -
draw_prot_A0A1G4MJV1 | 40.216 prot_pool → prot_A0A1G4MJV1 | cytoplasm | - | A0A1G4MJV1_LACFM | -
draw_prot_A0A1G4MJV8 | 51.6079 prot_pool → prot_A0A1G4MJV8 | cytoplasm | - | A0A1G4MJV8_LACFM | -
draw_prot_A0A1G4MJX2 | 45.4842 prot_pool → prot_A0A1G4MJX2 | cytoplasm | - | A0A1G4MJX2_LACFM | -
draw_prot_A0A1G4MJY7 | 39.4439 prot_pool → prot_A0A1G4MJY7 | cytoplasm | - | A0A1G4MJY7_LACFM | -
draw_prot_A0A1G4MJZ1 | 47.376 prot_pool → prot_A0A1G4MJZ1 | cytoplasm | - | A0A1G4MJZ1_LACFM | -
draw_prot_A0A1G4MK84 | 173.831 prot_pool → prot_A0A1G4MK84 | cytoplasm | - | A0A1G4MK84_LACFM | -
draw_prot_A0A1G4MKA6 | 16.6338 prot_pool → prot_A0A1G4MKA6 | cytoplasm | - | A0A1G4MKA6_LACFM | -
5-hydroxyisourate amidohydrolase (No1) | H2O + 5-hydroxyisourate + 1.1574e-05 prot_A0A1G4MKA6 → H+ + 5-hydroxy-2-oxo-4-ureido-2,5-dihydro-1H-imidazole-5-carboxylate | cytoplasm | - | A0A1G4MKA6_LACFM | -
draw_prot_A0A1G4MKA7 | 100.718 prot_pool → prot_A0A1G4MKA7 | cytoplasm | - | A0A1G4MKA7_LACFM | -
draw_prot_A0A1G4MKB5 | 53.7045 prot_pool → prot_A0A1G4MKB5 | cytoplasm | - | A0A1G4MKB5_LACFM | -
draw_prot_A0A1G4MKF0 | 176.419 prot_pool → prot_A0A1G4MKF0 | cytoplasm | - | A0A1G4MKF0_LACFM | -
draw_prot_A0A1G4MKI1 | 45.0179 prot_pool → prot_A0A1G4MKI1 | cytoplasm | - | A0A1G4MKI1_LACFM | -
draw_prot_A0A1G4MKI2 | 13.2561 prot_pool → prot_A0A1G4MKI2 | cytoplasm | - | A0A1G4MKI2_LACFM | -
draw_prot_A0A1G4MKM7 | 8.8461 prot_pool → prot_A0A1G4MKM7 | cytoplasm | - | A0A1G4MKM7_LACFM | -
draw_prot_A0A1G4MKN6 | 62.4344 prot_pool → prot_A0A1G4MKN6 | cytoplasm | - | A0A1G4MKN6_LACFM | -
draw_prot_A0A1G4MKP2 | 77.8503 prot_pool → prot_A0A1G4MKP2 | cytoplasm | - | A0A1G4MKP2_LACFM | -
Tyramine:oxygen oxidoreductase(deaminating)(flavin-containing) (No1) | H2O + oxygen + tyramine + 3.4722e-06 prot_A0A1G4MKP2 → ammonium + hydrogen peroxide + (4-hydroxyphenyl)acetaldehyde | cytoplasm | - | A0A1G4MKP2_LACFM | -
Phenethylamine:oxygen oxidoreductase (deaminating) (No1) | H2O + oxygen + phenylethylamine + 6.9793e-06 prot_A0A1G4MKP2 → ammonium + hydrogen peroxide + phenylacetaldehyde | cytoplasm | - | A0A1G4MKP2_LACFM | -
phenylacetaldehyde transport | phenylacetaldehyde [cytoplasm] → phenylacetaldehyde [extracellular] | several | - | - | -
phenylacetaldehyde transport (reversible) | phenylacetaldehyde [extracellular] → phenylacetaldehyde [cytoplasm] | several | - | - | -
phenylacetaldehyde transport | phenylacetaldehyde [cytoplasm] → phenylacetaldehyde [mitochondrion] | several | - | - | -
phenylacetaldehyde transport (reversible) | phenylacetaldehyde [mitochondrion] → phenylacetaldehyde [cytoplasm] | several | - | - | -
primary-amine oxidase (No1) | H2O + oxygen + trimethylenediamine + 0.00039683 prot_A0A1G4MKP2 → 3-aminopropanal + ammonium + hydrogen peroxide | cytoplasm | - | A0A1G4MKP2_LACFM | -
"4-(2-Aminoethyl)-1,2-benzenediol:oxygen oxidoreductase(deaminating)(flavin-containing)" (No1) | H2O + oxygen + dopamine + 2.0576e-06 prot_A0A1G4MKP2 → ammonium + hydrogen peroxide + 3,4-dihydroxyphenylacetaldehyde | cytoplasm | - | A0A1G4MKP2_LACFM | -
methylamine:oxygen oxidoreductase (deaminating) (copper-containing) (No1) | H2O + oxygen + methylamine + 4.9603e-05 prot_A0A1G4MKP2 → ammonium + formaldehyde + hydrogen peroxide | cytoplasm | - | A0A1G4MKP2_LACFM | -
draw_prot_A0A1G4MKQ4 | 22.4573 prot_pool → prot_A0A1G4MKQ4 | cytoplasm | - | A0A1G4MKQ4_LACFM | -
draw_prot_A0A1G4MKQ6 | 55.7851 prot_pool → prot_A0A1G4MKQ6 | cytoplasm | - | A0A1G4MKQ6_LACFM | -
draw_prot_A0A1G4MKU5 | 34.9313 prot_pool → prot_A0A1G4MKU5 | cytoplasm | - | A0A1G4MKU5_LACFM | -
urate:oxygen oxidoreductase (No1) | H2O + oxygen + urate + 1.5347e-05 prot_A0A1G4MKU5 → hydrogen peroxide + 5-hydroxyisourate | cytoplasm | - | A0A1G4MKU5_LACFM | -
draw_prot_A0A1G4MKZ7 | 43.0843 prot_pool → prot_A0A1G4MKZ7 | cytoplasm | - | A0A1G4MKZ7_LACFM | -
draw_prot_A0A1G4ML14 | 33.5906 prot_pool → prot_A0A1G4ML14 | cytoplasm | - | A0A1G4ML14_LACFM | -
draw_prot_A0A1G4ML24 | 78.7494 prot_pool → prot_A0A1G4ML24 | cytoplasm | - | A0A1G4ML24_LACFM | -
draw_prot_A0A1G4ML34 | 108.411 prot_pool → prot_A0A1G4ML34 | cytoplasm | - | A0A1G4ML34_LACFM | -
draw_prot_A0A1G4ML36 | 121.529 prot_pool → prot_A0A1G4ML36 | cytoplasm | - | A0A1G4ML36_LACFM | -
draw_prot_A0A1G4ML80 | 42.0152 prot_pool → prot_A0A1G4ML80 | cytoplasm | - | A0A1G4ML80_LACFM | -
draw_prot_A0A1G4ML89 | 29.8632 prot_pool → prot_A0A1G4ML89 | cytoplasm | - | A0A1G4ML89_LACFM | -
draw_prot_A0A1G4MLF0 | 40.0582 prot_pool → prot_A0A1G4MLF0 | cytoplasm | - | A0A1G4MLF0_LACFM | -
ADP-ribose 2,3-cyclic phosphodiesterase | 2',3'-cyclic AMP + H+ + H2O → adenosine 2'-phosphate | cytoplasm | 3.1.4.37 | A0A1G4MJB5_LACFM | -
alkaline phosphatase | adenosine 2'-phosphate + H2O → adenosine + phosphate | cytoplasm | 3.1.3.- | - | -
Adenosine- 2'-Monophosphate transport in via proton symport (reversible) | adenosine 2'-phosphate [cytoplasm] + H+ [cytoplasm] → H+ [extracellular] + adenosine 2'-phosphate [extracellular] | several | - | - | -
Adenosine- 2'-Monophosphate transport in via proton symport | H+ [extracellular] + adenosine 2'-phosphate [extracellular] → adenosine 2'-phosphate [cytoplasm] + H+ [cytoplasm] | several | - | - | -
D-arabinose 1-dehydrogenase (NAD) | D-arabinose + NAD → D-arabinono-1,4-lactone + H+ + NADH | cytoplasm | 1.1.1.116 | A0A1G4MF17_LACFM | -
deoxyhypusine synthase, cytosolic/mitochondrial | H2O [cytoplasm] + spermidine [cytoplasm] + ubiquinone-6 [mitochondrion] → 4-aminobutanal [cytoplasm] + trimethylenediamine [cytoplasm] + ubiquinol-6 [mitochondrion] | several | 2.5.1.46 | A0A1G4MFZ6_LACFM | -
4-aminobutanal transport | 4-aminobutanal [cytoplasm] → 4-aminobutanal [mitochondrion] | several | - | - | -
4-aminobutanal transport (reversible) | 4-aminobutanal [mitochondrion] → 4-aminobutanal [cytoplasm] | several | - | - | -
4-aminobutanal:NAD+ 1-oxidoreductase; 4-aminobutyraldehyde:NAD+ oxidoreductase | 4-aminobutanal + H2O + NAD → gamma-aminobutyrate + 2 H+ + NADH | cytoplasm | 1.2.1.3 | A0A1G4M9Y4_LACFM | -
geranylgeranyltranstransferase | geranylgeranyl diphosphate + isopentenyl diphosphate → diphosphate + pentaprenyl diphosphate | cytoplasm | - | - | -
pentaprenyl diphosphate transport | pentaprenyl diphosphate [cytoplasm] → pentaprenyl diphosphate [mitochondrion] | several | - | - | -
pentaprenyl diphosphate transport (reversible) | pentaprenyl diphosphate [mitochondrion] → pentaprenyl diphosphate [cytoplasm] | several | - | - | -
glutathione peroxidase, mitochondria | 2 glutathione + hydrogen peroxide → glutathione disulfide + 2 H2O | mitochondrion | - | A0A1G4MIL1_LACFM | -
glutathione peroxidase, mitochondria (reversible) | glutathione disulfide + 2 H2O → 2 glutathione + hydrogen peroxide | mitochondrion | - | A0A1G4MIL1_LACFM | -
L-asparaginase | H2O + L-asparagine → ammonium + L-aspartate | extracellular | 3.5.1.1 | A0A1G4M6P4_LACFM | -
L-tyrosine N-formyltransferase | 10-formyl-THF + L-tyrosine → H+ + N-formyl-L-tyrosine + THF | cytoplasm | - | A0A1G4MG70_LACFM | -
leukotriene A4 hydrolase | H2O + leukotriene A4 → (5S,6S)-di-HETE | cytoplasm | 3.3.2.6 | A0A1G4MDM5_LACFM | -
leukotriene A4 hydrolase (reversible) | (5S,6S)-di-HETE → H2O + leukotriene A4 | cytoplasm | 3.3.2.6 | A0A1G4MDM5_LACFM | -
leukotriene A4 hydrolase | H2O + leukotriene A4 → Delta(6)-trans,Delta(8)-cis-leukotriene B4 | cytoplasm | 3.3.2.6 | A0A1G4MDM5_LACFM | -
leukotriene A4 hydrolase (reversible) | Delta(6)-trans,Delta(8)-cis-leukotriene B4 → H2O + leukotriene A4 | cytoplasm | 3.3.2.6 | A0A1G4MDM5_LACFM | -
leukotriene A4 hydrolase | H2O + leukotriene A4 → leukotriene B4 | cytoplasm | 3.3.2.6 | A0A1G4MDM5_LACFM | -
leukotriene A4 hydrolase (reversible) | leukotriene B4 → H2O + leukotriene A4 | cytoplasm | 3.3.2.6 | A0A1G4MDM5_LACFM | -
leukotriene A4 hydrolase | H2O + leukotriene A4 → (5S,6S)-di-HETE | nucleus | 3.3.2.6 | A0A1G4MDM5_LACFM | -
leukotriene A4 hydrolase (reversible) | (5S,6S)-di-HETE → H2O + leukotriene A4 | nucleus | 3.3.2.6 | A0A1G4MDM5_LACFM | -
leukotriene A4 hydrolase | H2O + leukotriene A4 → Delta(6)-trans,Delta(8)-cis-leukotriene B4 | nucleus | 3.3.2.6 | A0A1G4MDM5_LACFM | -
leukotriene A4 hydrolase (reversible) | Delta(6)-trans,Delta(8)-cis-leukotriene B4 → H2O + leukotriene A4 | nucleus | 3.3.2.6 | A0A1G4MDM5_LACFM | -
leukotriene A4 hydrolase | H2O + leukotriene A4 → leukotriene B4 | nucleus | 3.3.2.6 | A0A1G4MDM5_LACFM | -
leukotriene A4 hydrolase (reversible) | leukotriene B4 → H2O + leukotriene A4 | nucleus | 3.3.2.6 | A0A1G4MDM5_LACFM | -
spontaneous cis-aconitate(3-) to trans-aconitate | cis-aconitate → trans-aconitate | mitochondrion | - | - | -
spontaneous cis-aconitate(3-) to trans-aconitate (reversible) | trans-aconitate → cis-aconitate | mitochondrion | - | - | -
spontaneous cis-aconitate(3-) to trans-aconitate | cis-aconitate → trans-aconitate | cytoplasm | - | - | -
spontaneous cis-aconitate(3-) to trans-aconitate (reversible) | trans-aconitate → cis-aconitate | cytoplasm | - | - | -
xanthine phosphoribosyltransferase | 9H-xanthine + PRPP → diphosphate + xanthosine-5-phosphate | cytoplasm | 2.4.2.- | A0A1G4M696_LACFM | -
fatty-acid--CoA ligase (behenate), ER membrane | CoA + ATP + behenate → docosanoyl-CoA + AMP + diphosphate | endoplasmic reticulum membrane | - | A0A1G4MCT0_LACFM | -
fatty-acid--CoA ligase (behenate), ER membrane (reversible) | docosanoyl-CoA + AMP + diphosphate → CoA + ATP + behenate | endoplasmic reticulum membrane | - | A0A1G4MCT0_LACFM | -
docosanoyl-CoA transport, cytoplasm-ER membrane (reversible) | docosanoyl-CoA [endoplasmic reticulum membrane] → docosanoyl-CoA [cytoplasm] | several | - | - | -
docosanoyl-CoA transport, cytoplasm-ER membrane | docosanoyl-CoA [cytoplasm] → docosanoyl-CoA [endoplasmic reticulum membrane] | several | - | - | -
docosanoyl-CoA transport, lipid particle-cytoplasm (reversible) | docosanoyl-CoA [cytoplasm] → docosanoyl-CoA [lipid particle] | several | - | - | -
docosanoyl-CoA transport, lipid particle-cytoplasm | docosanoyl-CoA [lipid particle] → docosanoyl-CoA [cytoplasm] | several | - | - | -
docosanoyl-CoA transport, cell envelope-cytoplasm (reversible) | docosanoyl-CoA [cytoplasm] → docosanoyl-CoA [cell envelope] | several | - | - | -
docosanoyl-CoA transport, cell envelope-cytoplasm | docosanoyl-CoA [cell envelope] → docosanoyl-CoA [cytoplasm] | several | - | - | -
fatty-acid--CoA ligase (behenate), lipid particle (reversible) | diphosphate + AMP + docosanoyl-CoA → CoA + ATP + behenate | lipid particle | - | A0A1G4MCT0_LACFM | -
fatty-acid--CoA ligase (behenate), lipid particle | CoA + ATP + behenate → diphosphate + AMP + docosanoyl-CoA | lipid particle | - | A0A1G4MCT0_LACFM | -
fatty-acid--CoA ligase (lignoceric acid), ER membrane | CoA + ATP + lignoceric acid → tetracosanoyl-CoA + AMP + diphosphate | endoplasmic reticulum membrane | - | A0A1G4MCT0_LACFM | -
fatty-acid--CoA ligase (lignoceric acid), ER membrane (reversible) | tetracosanoyl-CoA + AMP + diphosphate → CoA + ATP + lignoceric acid | endoplasmic reticulum membrane | - | A0A1G4MCT0_LACFM | -
lignoceric acid transport, ER membrane-lipid particle | lignoceric acid [endoplasmic reticulum membrane] → lignoceric acid [lipid particle] | several | - | - | -
fatty-acid--CoA ligase (lignoceric acid), lipid particle | CoA + ATP + lignoceric acid → diphosphate + AMP + tetracosanoyl-CoA | lipid particle | - | A0A1G4MCT0_LACFM | -
tetracosanoyl-CoA transport, lipid particle-cytoplasm | tetracosanoyl-CoA [lipid particle] → tetracosanoyl-CoA [cytoplasm] | several | - | - | -
tetracosanoyl-CoA transport | tetracosanoyl-CoA [cytoplasm] → tetracosanoyl-CoA [endoplasmic reticulum] | several | - | - | -
tetracosanoyl-CoA transport (reversible) | tetracosanoyl-CoA [endoplasmic reticulum] → tetracosanoyl-CoA [cytoplasm] | several | - | - | -
tetracosanoyl-CoA transport, cytoplasm-ER membrane | tetracosanoyl-CoA [cytoplasm] → tetracosanoyl-CoA [endoplasmic reticulum membrane] | several | - | - | -
tetracosanoyl-CoA transport, cytoplasm-ER membrane (reversible) | tetracosanoyl-CoA [endoplasmic reticulum membrane] → tetracosanoyl-CoA [cytoplasm] | several | - | - | -
tetracosanoyl-CoA transport, lipid particle-cytoplasm (reversible) | tetracosanoyl-CoA [cytoplasm] → tetracosanoyl-CoA [lipid particle] | several | - | - | -
fatty-acid--CoA ligase (lignoceric acid), lipid particle (reversible) | diphosphate + AMP + tetracosanoyl-CoA → CoA + ATP + lignoceric acid | lipid particle | - | A0A1G4MCT0_LACFM | -
lignoceric acid transport, ER membrane-lipid particle (reversible) | lignoceric acid [lipid particle] → lignoceric acid [endoplasmic reticulum membrane] | several | - | - | -
lignoceric acid transport, ER membrane-ER | lignoceric acid [endoplasmic reticulum membrane] → lignoceric acid [endoplasmic reticulum] | several | - | - | -
lignoceric acid transport, ER membrane-ER (reversible) | lignoceric acid [endoplasmic reticulum] → lignoceric acid [endoplasmic reticulum membrane] | several | - | - | -
lignoceric acid transport, cell envelope-ER membrane (reversible) | lignoceric acid [endoplasmic reticulum membrane] → lignoceric acid [cell envelope] | several | - | - | -
lignoceric acid transport, cell envelope-ER membrane | lignoceric acid [cell envelope] → lignoceric acid [endoplasmic reticulum membrane] | several | - | - | -
tetracosanoyl-CoA transport, cell envelope-cytoplasm (reversible) | tetracosanoyl-CoA [cytoplasm] → tetracosanoyl-CoA [cell envelope] | several | - | - | -
tetracosanoyl-CoA transport, cell envelope-cytoplasm | tetracosanoyl-CoA [cell envelope] → tetracosanoyl-CoA [cytoplasm] | several | - | - | -
fatty-acid--CoA ligase (cerotic acid), ER membrane | CoA + ATP + cerotic acid → hexacosanoyl-CoA + AMP + diphosphate | endoplasmic reticulum membrane | - | A0A1G4MCT0_LACFM | -
fatty-acid--CoA ligase (cerotic acid), ER membrane (reversible) | hexacosanoyl-CoA + AMP + diphosphate → CoA + ATP + cerotic acid | endoplasmic reticulum membrane | - | A0A1G4MCT0_LACFM | -
cerotic acid transport, ER membrane-lipid particle | cerotic acid [endoplasmic reticulum membrane] → cerotic acid [lipid particle] | several | - | - | -
fatty-acid--CoA ligase (cerotic acid), lipid particle | CoA + ATP + cerotic acid → diphosphate + AMP + hexacosanoyl-CoA | lipid particle | - | A0A1G4MCT0_LACFM | -
hexacosanoyl-CoA transport, lipid particle-cytoplasm | hexacosanoyl-CoA [lipid particle] → hexacosanoyl-CoA [cytoplasm] | several | - | - | -
hexacosanoyl-CoA transport | hexacosanoyl-CoA [cytoplasm] → hexacosanoyl-CoA [endoplasmic reticulum] | several | - | - | -
hexacosanoyl-CoA transport (reversible) | hexacosanoyl-CoA [endoplasmic reticulum] → hexacosanoyl-CoA [cytoplasm] | several | - | - | -
hexacosanoyl-CoA transport, cytoplasm-ER membrane | hexacosanoyl-CoA [cytoplasm] → hexacosanoyl-CoA [endoplasmic reticulum membrane] | several | - | - | -
hexacosanoyl-CoA transport, cytoplasm-ER membrane (reversible) | hexacosanoyl-CoA [endoplasmic reticulum membrane] → hexacosanoyl-CoA [cytoplasm] | several | - | - | -
hexacosanoyl-CoA transport, lipid particle-cytoplasm (reversible) | hexacosanoyl-CoA [cytoplasm] → hexacosanoyl-CoA [lipid particle] | several | - | - | -
fatty-acid--CoA ligase (cerotic acid), lipid particle (reversible) | diphosphate + AMP + hexacosanoyl-CoA → CoA + ATP + cerotic acid | lipid particle | - | A0A1G4MCT0_LACFM | -
cerotic acid transport, ER membrane-lipid particle (reversible) | cerotic acid [lipid particle] → cerotic acid [endoplasmic reticulum membrane] | several | - | - | -
cerotic acid transport, ER membrane-ER | cerotic acid [endoplasmic reticulum membrane] → cerotic acid [endoplasmic reticulum] | several | - | - | -
cerotic acid transport, ER membrane-ER (reversible) | cerotic acid [endoplasmic reticulum] → cerotic acid [endoplasmic reticulum membrane] | several | - | - | -
cerotic acid transport, cell envelope-ER membrane (reversible) | cerotic acid [endoplasmic reticulum membrane] → cerotic acid [cell envelope] | several | - | - | -
cerotic acid transport, cell envelope-ER membrane | cerotic acid [cell envelope] → cerotic acid [endoplasmic reticulum membrane] | several | - | - | -
hexacosanoyl-CoA transport, cell envelope-cytoplasm (reversible) | hexacosanoyl-CoA [cytoplasm] → hexacosanoyl-CoA [cell envelope] | several | - | - | -
hexacosanoyl-CoA transport, cell envelope-cytoplasm | hexacosanoyl-CoA [cell envelope] → hexacosanoyl-CoA [cytoplasm] | several | - | - | -
lysoPI acyltransferase (1-18:0, 2-16:1), ER membrane | stearoyl-CoA + sn-2-acyl-1-lysophosphatidylinositol (16:1) → CoA + 1-phosphatidyl-1D-myo-inositol (1-18:0, 2-16:1) | endoplasmic reticulum membrane | 2.3.-.- | A0A1G4MD36_LACFM | -
1-phosphatidyl-1D-myo-inositol (1-18:0, 2-16:1) transport, ER membrane-Golgi membrane | 1-phosphatidyl-1D-myo-inositol (1-18:0, 2-16:1) [endoplasmic reticulum membrane] → 1-phosphatidyl-1D-myo-inositol (1-18:0, 2-16:1) [Golgi membrane] | several | - | - | -
IPC synthase (PI (1-18:0, 2-16:1) ceramide-1 (C24)) | ceramide-1 (C24) [Golgi] + 1-phosphatidyl-1D-myo-inositol (1-18:0, 2-16:1) [Golgi membrane] → inositol-P-ceramide A (C24) [Golgi] + diglyceride (1-18:0, 2-16:1) [Golgi membrane] | several | 2.-.-.- | A0A1G4MED9_LACFM and A0A1G4MKR3_LACFM | -
inositol-P-ceramide A (C24) [Golgi] SLIME rxn | inositol-P-ceramide A (C24) [Golgi] → 0.894264 inositol-P-ceramide backbone [Golgi] + 0.284483 C18:0 chain [cytoplasm] + 0.368644 C24:0 chain [cytoplasm] | several | - | - | -
IPC transport | inositol-P-ceramide A (C24) [Golgi] → inositol-P-ceramide A (C24) [endoplasmic reticulum] | several | - | - | -
IPC transport (reversible) | inositol-P-ceramide A (C24) [endoplasmic reticulum] → inositol-P-ceramide A (C24) [Golgi] | several | - | - | -
IPC synthase (PI (1-18:0, 2-16:1) ceramide-1 (C26)) | ceramide-1 (C26) [Golgi] + 1-phosphatidyl-1D-myo-inositol (1-18:0, 2-16:1) [Golgi membrane] → inositol-P-ceramide A (C26) [Golgi] + diglyceride (1-18:0, 2-16:1) [Golgi membrane] | several | 2.-.-.- | A0A1G4MED9_LACFM and A0A1G4MKR3_LACFM | -
inositol-P-ceramide A (C26) [Golgi] SLIME rxn | inositol-P-ceramide A (C26) [Golgi] → 0.922318 inositol-P-ceramide backbone [Golgi] + 0.284483 C18:0 chain [cytoplasm] + 0.396698 C26:0 chain [cytoplasm] | several | - | - | -
IPC transport | inositol-P-ceramide A (C26) [Golgi] → inositol-P-ceramide A (C26) [endoplasmic reticulum] | several | - | - | -
IPC transport (reversible) | inositol-P-ceramide A (C26) [endoplasmic reticulum] → inositol-P-ceramide A (C26) [Golgi] | several | - | - | -
IPC synthase (PI (1-18:0, 2-16:1) ceramide-2 (C24)) | ceramide-2 (C24) [Golgi] + 1-phosphatidyl-1D-myo-inositol (1-18:0, 2-16:1) [Golgi membrane] → inositol-P-ceramide B (C24) [Golgi] + diglyceride (1-18:0, 2-16:1) [Golgi membrane] | several | 2.-.-.- | A0A1G4MED9_LACFM and A0A1G4MKR3_LACFM | -
inositol-P-ceramide B (C24) [Golgi] SLIME rxn | inositol-P-ceramide B (C24) [Golgi] → 0.910264 inositol-P-ceramide backbone [Golgi] + 0.284483 C18:0 chain [cytoplasm] + 0.368644 C24:0 chain [cytoplasm] | several | - | - | -
IPC transport | inositol-P-ceramide B (C24) [Golgi] → inositol-P-ceramide B (C24) [endoplasmic reticulum] | several | - | - | -
IPC transport (reversible) | inositol-P-ceramide B (C24) [endoplasmic reticulum] → inositol-P-ceramide B (C24) [Golgi] | several | - | - | -
IPC synthase (PI (1-18:0, 2-16:1) ceramide-2 (C26)) | ceramide-2 (C26) [Golgi] + 1-phosphatidyl-1D-myo-inositol (1-18:0, 2-16:1) [Golgi membrane] → inositol-P-ceramide B (C26) [Golgi] + diglyceride (1-18:0, 2-16:1) [Golgi membrane] | several | 2.-.-.- | A0A1G4MED9_LACFM and A0A1G4MKR3_LACFM | -
inositol-P-ceramide B (C26) [Golgi] SLIME rxn | inositol-P-ceramide B (C26) [Golgi] → 0.938317 inositol-P-ceramide backbone [Golgi] + 0.284483 C18:0 chain [cytoplasm] + 0.396698 C26:0 chain [cytoplasm] | several | - | - | -
IPC transport | inositol-P-ceramide B (C26) [Golgi] → inositol-P-ceramide B (C26) [endoplasmic reticulum] | several | - | - | -
IPC transport (reversible) | inositol-P-ceramide B (C26) [endoplasmic reticulum] → inositol-P-ceramide B (C26) [Golgi] | several | - | - | -
1-phosphatidyl-1D-myo-inositol (1-18:0, 2-16:1) transport, ER membrane-Golgi membrane (reversible) | 1-phosphatidyl-1D-myo-inositol (1-18:0, 2-16:1) [Golgi membrane] → 1-phosphatidyl-1D-myo-inositol (1-18:0, 2-16:1) [endoplasmic reticulum membrane] | several | - | - | -
1-phosphatidyl-1D-myo-inositol (1-18:0, 2-16:1) transport, ER membrane-vacuolar membrane | 1-phosphatidyl-1D-myo-inositol (1-18:0, 2-16:1) [endoplasmic reticulum membrane] → 1-phosphatidyl-1D-myo-inositol (1-18:0, 2-16:1) [vacuolar membrane] | several | - | - | -
1-phosphatidyl-1D-myo-inositol (1-18:0, 2-16:1) transport, ER membrane-vacuolar membrane (reversible) | 1-phosphatidyl-1D-myo-inositol (1-18:0, 2-16:1) [vacuolar membrane] → 1-phosphatidyl-1D-myo-inositol (1-18:0, 2-16:1) [endoplasmic reticulum membrane] | several | - | - | -
1-phosphatidyl-1D-myo-inositol (1-18:0, 2-16:1) transport, ER membrane-cell envelope | 1-phosphatidyl-1D-myo-inositol (1-18:0, 2-16:1) [endoplasmic reticulum membrane] → 1-phosphatidyl-1D-myo-inositol (1-18:0, 2-16:1) [cell envelope] | several | - | - | -
1-phosphatidyl-1D-myo-inositol (1-18:0, 2-16:1) transport, ER membrane-cell envelope (reversible) | 1-phosphatidyl-1D-myo-inositol (1-18:0, 2-16:1) [cell envelope] → 1-phosphatidyl-1D-myo-inositol (1-18:0, 2-16:1) [endoplasmic reticulum membrane] | several | - | - | -
1-phosphatidyl-1D-myo-inositol (1-18:0, 2-16:1) transport, ER membrane-nucleus | 1-phosphatidyl-1D-myo-inositol (1-18:0, 2-16:1) [endoplasmic reticulum membrane] → 1-phosphatidyl-1D-myo-inositol (1-18:0, 2-16:1) [nucleus] | several | - | - | -
1-phosphatidyl-1D-myo-inositol (1-18:0, 2-16:1) transport, ER membrane-nucleus (reversible) | 1-phosphatidyl-1D-myo-inositol (1-18:0, 2-16:1) [nucleus] → 1-phosphatidyl-1D-myo-inositol (1-18:0, 2-16:1) [endoplasmic reticulum membrane] | several | - | - | -
lysoPI acyltransferase (1-18:0, 2-16:1), ER membrane (reversible) | CoA + 1-phosphatidyl-1D-myo-inositol (1-18:0, 2-16:1) → stearoyl-CoA + sn-2-acyl-1-lysophosphatidylinositol (16:1) | endoplasmic reticulum membrane | 2.3.-.- | A0A1G4MD36_LACFM | -
lysoPI acyltransferase (1-18:0, 2-18:1), ER membrane | stearoyl-CoA + sn-2-acyl-1-lysophosphatidylinositol (18:1) → CoA + 1-phosphatidyl-1D-myo-inositol (1-18:0, 2-18:1) | endoplasmic reticulum membrane | 2.3.-.- | A0A1G4MD36_LACFM | -
1-phosphatidyl-1D-myo-inositol (1-18:0, 2-18:1) transport, ER membrane-Golgi membrane | 1-phosphatidyl-1D-myo-inositol (1-18:0, 2-18:1) [endoplasmic reticulum membrane] → 1-phosphatidyl-1D-myo-inositol (1-18:0, 2-18:1) [Golgi membrane] | several | - | - | -
IPC synthase (PI (1-18:0, 2-18:1) ceramide-1 (C24)) | ceramide-1 (C24) [Golgi] + 1-phosphatidyl-1D-myo-inositol (1-18:0, 2-18:1) [Golgi membrane] → inositol-P-ceramide A (C24) [Golgi] + diglyceride (1-18:0, 2-18:1) [Golgi membrane] | several | 2.-.-.- | A0A1G4MED9_LACFM and A0A1G4MKR3_LACFM | -
IPC synthase (PI (1-18:0, 2-18:1) ceramide-1 (C26)) | ceramide-1 (C26) [Golgi] + 1-phosphatidyl-1D-myo-inositol (1-18:0, 2-18:1) [Golgi membrane] → inositol-P-ceramide A (C26) [Golgi] + diglyceride (1-18:0, 2-18:1) [Golgi membrane] | several | 2.-.-.- | A0A1G4MED9_LACFM and A0A1G4MKR3_LACFM | -
IPC synthase (PI (1-18:0, 2-18:1) ceramide-2 (C24)) | ceramide-2 (C24) [Golgi] + 1-phosphatidyl-1D-myo-inositol (1-18:0, 2-18:1) [Golgi membrane] → inositol-P-ceramide B (C24) [Golgi] + diglyceride (1-18:0, 2-18:1) [Golgi membrane] | several | 2.-.-.- | A0A1G4MED9_LACFM and A0A1G4MKR3_LACFM | -
IPC synthase (PI (1-18:0, 2-18:1) ceramide-2 (C26)) | ceramide-2 (C26) [Golgi] + 1-phosphatidyl-1D-myo-inositol (1-18:0, 2-18:1) [Golgi membrane] → inositol-P-ceramide B (C26) [Golgi] + diglyceride (1-18:0, 2-18:1) [Golgi membrane] | several | 2.-.-.- | A0A1G4MED9_LACFM and A0A1G4MKR3_LACFM | -
1-phosphatidyl-1D-myo-inositol (1-18:0, 2-18:1) transport, ER membrane-Golgi membrane (reversible) | 1-phosphatidyl-1D-myo-inositol (1-18:0, 2-18:1) [Golgi membrane] → 1-phosphatidyl-1D-myo-inositol (1-18:0, 2-18:1) [endoplasmic reticulum membrane] | several | - | - | -
1-phosphatidyl-1D-myo-inositol (1-18:0, 2-18:1) transport, ER membrane-vacuolar membrane | 1-phosphatidyl-1D-myo-inositol (1-18:0, 2-18:1) [endoplasmic reticulum membrane] → 1-phosphatidyl-1D-myo-inositol (1-18:0, 2-18:1) [vacuolar membrane] | several | - | - | -
1-phosphatidyl-1D-myo-inositol (1-18:0, 2-18:1) transport, ER membrane-vacuolar membrane (reversible) | 1-phosphatidyl-1D-myo-inositol (1-18:0, 2-18:1) [vacuolar membrane] → 1-phosphatidyl-1D-myo-inositol (1-18:0, 2-18:1) [endoplasmic reticulum membrane] | several | - | - | -
1-phosphatidyl-1D-myo-inositol (1-18:0, 2-18:1) transport, ER membrane-cell envelope | 1-phosphatidyl-1D-myo-inositol (1-18:0, 2-18:1) [endoplasmic reticulum membrane] → 1-phosphatidyl-1D-myo-inositol (1-18:0, 2-18:1) [cell envelope] | several | - | - | -
1-phosphatidyl-1D-myo-inositol (1-18:0, 2-18:1) transport, ER membrane-cell envelope (reversible) | 1-phosphatidyl-1D-myo-inositol (1-18:0, 2-18:1) [cell envelope] → 1-phosphatidyl-1D-myo-inositol (1-18:0, 2-18:1) [endoplasmic reticulum membrane] | several | - | - | -
1-phosphatidyl-1D-myo-inositol (1-18:0, 2-18:1) transport, ER membrane-nucleus | 1-phosphatidyl-1D-myo-inositol (1-18:0, 2-18:1) [endoplasmic reticulum membrane] → 1-phosphatidyl-1D-myo-inositol (1-18:0, 2-18:1) [nucleus] | several | - | - | -
1-phosphatidyl-1D-myo-inositol (1-18:0, 2-18:1) transport, ER membrane-nucleus (reversible) | 1-phosphatidyl-1D-myo-inositol (1-18:0, 2-18:1) [nucleus] → 1-phosphatidyl-1D-myo-inositol (1-18:0, 2-18:1) [endoplasmic reticulum membrane] | several | - | - | -
lysoPI acyltransferase (1-18:0, 2-18:1), ER membrane (reversible) | CoA + 1-phosphatidyl-1D-myo-inositol (1-18:0, 2-18:1) → stearoyl-CoA + sn-2-acyl-1-lysophosphatidylinositol (18:1) | endoplasmic reticulum membrane | 2.3.-.- | A0A1G4MD36_LACFM | -
stearoyl-CoA transport, cytoplasm-ER membrane (reversible) | stearoyl-CoA [endoplasmic reticulum membrane] → stearoyl-CoA [cytoplasm] | several | - | - | -
stearoyl-CoA transport, cytoplasm-ER membrane | stearoyl-CoA [cytoplasm] → stearoyl-CoA [endoplasmic reticulum membrane] | several | - | - | -
stearoyl-CoA transport, cytoplasm-lipid particle | stearoyl-CoA [cytoplasm] → stearoyl-CoA [lipid particle] | several | - | - | -
stearoyl-CoA transport, cytoplasm-lipid particle (reversible) | stearoyl-CoA [lipid particle] → stearoyl-CoA [cytoplasm] | several | - | - | -
sn-2-acyl-1-lysophosphatidylinositol (18:1) [endoplasmic reticulum membrane] SLIME rxn | sn-2-acyl-1-lysophosphatidylinositol (18:1) [endoplasmic reticulum membrane] → 0.592621 sn-2-acyl-1-lysophosphatidylinositol backbone [endoplasmic reticulum membrane] + 0.282467 C18:1 chain [cytoplasm] | several | - | - | -
sn-2-acyl-1-lysophosphatidylinositol transport | sn-2-acyl-1-lysophosphatidylinositol backbone [endoplasmic reticulum membrane] → sn-2-acyl-1-lysophosphatidylinositol backbone [cytoplasm] | several | - | - | -
1-phosphatidyl-1D-myo-inositol (1-18:0, 2-18:1) transport, cytoplasm-ER membrane (reversible) | 1-phosphatidyl-1D-myo-inositol (1-18:0, 2-18:1) [endoplasmic reticulum membrane] → 1-phosphatidyl-1D-myo-inositol (1-18:0, 2-18:1) [cytoplasm] | several | - | - | -
1-phosphatidyl-1D-myo-inositol (1-18:0, 2-18:1) [cytoplasm] SLIME rxn | 1-phosphatidyl-1D-myo-inositol (1-18:0, 2-18:1) → 0.865136 1-phosphatidyl-1D-myo-inositol backbone + 0.284483 C18:0 chain + 0.282467 C18:1 chain | cytoplasm | - | - | -